A KEGG organism pathway
Organism: Zhouia spongiae (Prokaryotes > Bacteria > Bacteroidota > Zhouia)
Projected from a reference pathway through KEGG orthologs, so not all of it need apply to this organism.

[Reaction sequence 1]
1. Tetrahydrofolate <=> 5,10-Methylenetetrahydrofolate. 5,10-Methylenetetrahydrofolate + Glycine + H2O <=> Tetrahydrofolate + L-Serine (R00945, EC 2.1.2.1). Catalysed by glycine hydroxymethyltransferase: MQE36_14075.
2. 5,10-Methylenetetrahydrofolate <=> 5,10-Methenyltetrahydrofolate. 5,10-Methylenetetrahydrofolate + NADP+ <=> 5,10-Methenyltetrahydrofolate + NADPH (R01220, EC 1.5.1.5). Catalysed by methylenetetrahydrofolate dehydrogenase (NADP+) / methenyltetrahydrofolate cyclohydrolase: MQE36_08950.
3. 5,10-Methenyltetrahydrofolate <=> 10-Formyltetrahydrofolate. 5,10-Methenyltetrahydrofolate + H2O <=> 10-Formyltetrahydrofolate + H+ (R01655, EC 3.5.4.9). Catalysed by methylenetetrahydrofolate dehydrogenase (NADP+) / methenyltetrahydrofolate cyclohydrolase: MQE36_08950.
4. 10-Formyltetrahydrofolate <=> Tetrahydrofolate. Tetrahydrofolate + Formate + ATP <=> ADP + Orthophosphate + 10-Formyltetrahydrofolate (R00943, EC 6.3.4.3). Catalysed by formate--tetrahydrofolate ligase: MQE36_13245.

[Reaction sequence 2 (genes listed for only part of it)]
1. L-Methionine => S-Adenosyl-L-methionine. Orthophosphate + Diphosphate + S-Adenosyl-L-methionine <=> ATP + L-Methionine + H2O (R00177, EC 2.5.1.6). Catalysed by S-adenosylmethionine synthetase: metK (MQE36_02020).
2. S-Adenosyl-L-methionine => S-Adenosyl-L-homocysteine. Reaction R04858. No gene is listed for this step.
3. S-Adenosyl-L-homocysteine => L-Homocysteine. S-Adenosyl-L-homocysteine + H2O <=> Adenosine + L-Homocysteine (R00192, EC 3.13.2.1). Catalysed by adenosylhomocysteinase: ahcY (MQE36_04090).
4. L-Serine + L-Homocysteine => L-Cystathionine. L-Serine + L-Homocysteine <=> L-Cystathionine + H2O (R01290, EC 4.2.1.22). Catalysed by cystathionine beta-synthase: MQE36_13005, MQE36_14990.

[Further reactions]
  5-Methyltetrahydrofolate <=> Tetrahydrofolate. 5-Methyltetrahydrofolate + L-Homocysteine <=> Tetrahydrofolate + L-Methionine (R00946, EC 2.1.1.13). Catalysed by 5-methyltetrahydrofolate--homocysteine methyltransferase: metH (MQE36_01975), MQE36_01980.
  Tetrahydrofolate <=> 5,10-Methylenetetrahydrofolate. [Protein]-S8-aminomethyldihydrolipoyllysine + Tetrahydrofolate <=> Dihydrolipoylprotein + 5,10-Methylenetetrahydrofolate + Ammonia (R04125, EC 2.1.2.10). Catalysed by glycine cleavage system T protein (aminomethyltransferase): gcvT (MQE36_16400).
  5,10-Methylenetetrahydrofolate <=> Dihydrofolate. dUMP + 5,10-Methylenetetrahydrofolate <=> Dihydrofolate + dTMP (R02101, EC 2.1.1.45). Catalysed by thymidylate synthase: MQE36_02070.
  Dihydrofolate <=> Tetrahydrofolate. Tetrahydrofolate + NAD+ <=> Dihydrofolate + NADH + H+ (R00936, EC 1.5.1.3). Catalysed by dihydrofolate reductase: MQE36_02080.
  Dihydrofolate <=> Tetrahydrofolate. Tetrahydrofolate + NADP+ <=> Dihydrofolate + NADPH + H+ (R00939, EC 1.5.1.3). Catalysed by dihydrofolate reductase: MQE36_02080.
  5,10-Methylenetetrahydrofolate => 5-Methyltetrahydrofolate. 5-Methyltetrahydrofolate + NAD+ <=> 5,10-Methylenetetrahydrofolate + NADH + H+ (R07168, EC 1.5.1.54). Catalysed by methylenetetrahydrofolate reductase (NADH): metF (MQE36_01970).
  5,10-Methenyltetrahydrofolate => Folinic acid. Folinic acid <=> 5,10-Methenyltetrahydrofolate + H2O (R02300, EC 2.1.2.10). Catalysed by glycine cleavage system T protein (aminomethyltransferase): gcvT.
  Folinic acid => 5,10-Methenyltetrahydrofolate. ATP + Folinic acid + H+ <=> ADP + Orthophosphate + 5,10-Methenyltetrahydrofolate (R02301, EC 6.3.3.2). Catalysed by 5-formyltetrahydrofolate cyclo-ligase: MQE36_03730.
  10-Formyltetrahydrofolate <=> Tetrahydrofolate. 10-Formyltetrahydrofolate + 1-(5'-Phosphoribosyl)-5-amino-4-imidazolecarboxamide <=> Tetrahydrofolate + 1-(5'-Phosphoribosyl)-5-formamido-4-imidazolecarboxamide (R04560, EC 2.1.2.3). Catalysed by phosphoribosylaminoimidazolecarboxamide formyltransferase / IMP cyclohydrolase: purH (MQE36_07495).
  Folate => Tetrahydrofolate. Tetrahydrofolate + 2 NAD+ <=> Folate + 2 NADH + 2 H+ (R00937, EC 1.5.1.3). Catalysed by dihydrofolate reductase: MQE36_02080.
  Folate => Tetrahydrofolate. Tetrahydrofolate + 2 NADP+ <=> Folate + 2 NADPH + 2 H+ (R00940, EC 1.5.1.3). Catalysed by dihydrofolate reductase: MQE36_02080.
  Folate <=> Dihydrofolate. Dihydrofolate + NAD+ <=> Folate + NADH + H+ (R02235, EC 1.5.1.3). Catalysed by dihydrofolate reductase: MQE36_02080.
  Folate <=> Dihydrofolate. Dihydrofolate + NADP+ <=> Folate + NADPH + H+ (R02236, EC 1.5.1.3). Catalysed by dihydrofolate reductase: MQE36_02080.

[Other genes on the map]
  gcvH (MQE36_02675): glycine cleavage system protein GcvH [K02437]
  gcvP (MQE36_08555): aminomethyl-transferring glycine dehydrogenase [K00281; EC 1.4.4.2]
  lpdA (MQE36_15490): dihydrolipoyl dehydrogenase [K00382; EC 1.8.1.4]
  lpdA (MQE36_16625): dihydrolipoyl dehydrogenase [K00382; EC 1.8.1.4]

[Compounds on the reference map, across all species]
ATP; S-Adenosyl-L-methionine; S-Adenosyl-L-homocysteine; Glycine; L-Serine; L-Methionine; L-Cysteine; Tetrahydrofolate; Choline; 5,10-Methylenetetrahydrofolate; L-Homocysteine; Adenosine; Sarcosine; 10-Formyltetrahydrofolate; dTMP; dUMP; Dihydrofolate; 5-Methyltetrahydrofolate; 5,10-Methenyltetrahydrofolate; Folate; Betaine aldehyde; 5-Formiminotetrahydrofolate; Betaine; N,N-Dimethylglycine; L-Cystathionine; Folinic acid

The pathway described above: One carbon pool by folate - Zhouia spongiae
KEGG pathway zsp00670
Class: Metabolism > Metabolism of cofactors and vitamins

[Modules complete in this genome]
  C1-unit interconversion, prokaryotes (M00140)
  Glycine cleavage system (M00621)

[Related pathways]
  Glycine, serine and threonine metabolism; Cysteine and methionine metabolism; Folate biosynthesis
